Fatty acid biosynthesis in Methylomonas koyamae

Class: Lipid metabolism. Proteins placed by automatic annotation (unreviewed entries).

Member: enoyl-[acyl-carrier-protein] reductase (NADH) (EC 1.3.1.9); trans-2-enoyl-CoA reductase (NAD(+)) (EC 1.3.1.44). Genes: fabV (A1355_13795, A0A177N4Q5)
  a 2,3-saturated acyl-[ACP] + NAD(+) = a (2E)-enoyl-[ACP] + NADH + H(+) [RHEA:10240]
  a 2,3-saturated acyl-CoA + NAD(+) = a (2E)-enoyl-CoA + NADH + H(+) [RHEA:18177]
Member: beta-ketoacyl-[acyl-carrier-protein] synthase III (EC 2.3.1.180). Genes: fabH (A1355_01745, A0A177NYP0)
  malonyl-[ACP] + acetyl-CoA + H(+) = 3-oxobutanoyl-[ACP] + CO2 + CoA [RHEA:12080]
Member: 3-hydroxyacyl-[acyl-carrier-protein] dehydratase (EC 4.2.1.59); trans-2-decenoyl-[acyl-carrier-protein] isomerase (EC 5.3.3.14). Genes: fabA (A1355_03545, A0A177NSK9)
  a (3R)-hydroxyacyl-[ACP] = a (2E)-enoyl-[ACP] + H2O [RHEA:13097]
  (3R)-hydroxydecanoyl-[ACP] = (2E)-decenoyl-[ACP] + H2O [RHEA:41860]
  (2E)-decenoyl-[ACP] = (3Z)-decenoyl-[ACP] [RHEA:23568]
Member: 3-oxoacyl-[acyl-carrier-protein] reductase (EC 1.1.1.100). Genes: fabG (A1355_01735, A0A177P0S2)
  a (3R)-hydroxyacyl-[ACP] + NADP(+) = a 3-oxoacyl-[ACP] + NADPH + H(+) [RHEA:17397]
Member: beta-ketoacyl-[acyl-carrier-protein] synthase I (EC 2.3.1.41). Genes: A1355_03550 (A0A177NQ63)
  a fatty acyl-[ACP] + malonyl-[ACP] + H(+) = a 3-oxoacyl-[ACP] + holo-[ACP] + CO2 [RHEA:22836]
  (3Z)-decenoyl-[ACP] + malonyl-[ACP] + H(+) = 3-oxo-(5Z)-dodecenoyl-[ACP] + holo-[ACP] + CO2 [RHEA:54940]
Member: beta-ketoacyl-[acyl-carrier-protein] synthase I (EC 2.3.1.41); beta-ketoacyl-[acyl-carrier-protein] synthase II (EC 2.3.1.179). Genes: A1355_02990 (A0A177NPY7)
  a fatty acyl-[ACP] + malonyl-[ACP] + H(+) = a 3-oxoacyl-[ACP] + holo-[ACP] + CO2 [RHEA:22836]
  (9Z)-hexadecenoyl-[ACP] + malonyl-[ACP] + H(+) = 3-oxo-(11Z)-octadecenoyl-[ACP] + holo-[ACP] + CO2 [RHEA:55040]
Other members. Genes: A1355_14795 (A0A177N1R8), A1355_14260 (A0A177N4P2), A1355_04450 (A0A177NN28), A1355_04445 (A0A177NN66), acpP (A1355_02985, A0A177NPZ3), A1355_03040 (A0A177NPZ7), A1355_04455 (A0A177NQJ9), A1355_03055 (A0A177NSH8), A1355_23665 (A0A177NSV7), A1355_23670 (A0A177NUI9)
